Pathway: Sulfur relay system - Clavibacter capsici
KEGG pathway ccap04122
Organism: Clavibacter capsici (Prokaryotes > Bacteria > Actinomycetota > Clavibacter)
Genes are placed on KEGG's reference pathway by orthology. The organism may not use every step.
Class: Genetic Information Processing > Folding, sorting and degradation

Ubiquitin and ubiquitin-like proteins (Ubls) are signalling messengers that control many cellular functions, such as cell proliferation, apoptosis, and DNA repair. It is suggested that Ub-protein modification evolved from prokaryotic sulfurtransfer systems. Molybdenum cofactor (Moco) and thiamin are sulfur-containing cofactors whose biosynthesis includes a key sulfur transfer step that uses unique sulfur carrier proteins, MoaD and ThiS. Ubiquitin, MoaD, and ThiS are all structurally related proteins whose C-termini are activated through adenylation by homologous E1-like enzymes. s2T biosynthesis may share similar chemistry with Moco and thiamin synthesis. In Saccharomyces cerevisiae, Urm1 and Uba4 function as part of a ubl protein conjugation system, though they have sequence homology to bacterial sulfur-transfer enzymes and the ability to function in sulfur transfer.

Interactions and regulation (reference wiring, genes placed by orthology)
- AES38_06625 [iscS] activates AES38_08035 [TST]/AES38_11695 [TST].
- AES38_11330 [moaD] binds AES38_11435 [moeZR].
- AES38_11330 [moaD] activates AES38_11175 [MOCS2B].
- AES38_06625 [iscS] activates AES38_11435 [moeZR].

Genes
- AES38_06625: cysteine desulfurase [K04487; EC 2.8.1.7]
- AES38_08035: thiosulfate sulfurtransferase [K01011; EC 2.8.1.1, 2.8.1.2]
- AES38_11695: thiosulfate sulfurtransferase [K01011; EC 2.8.1.1, 2.8.1.2]
- AES38_06630: thiouridylase [K00566; EC 2.8.1.13]
- AES38_11175: molybdenum cofactor biosynthesis protein MoaE [K03635; EC 2.8.1.12]
- AES38_11325: molybdenum cofactor biosynthesis protein MoeA [K03639; EC 4.1.99.22]
- AES38_11330: molybdopterin converting factor [K03636]
- AES38_11435: molybdopterin biosynthesis-like protein MoeZ [K21147; EC 2.7.7.80, 2.7.7.-, 2.8.1.11, 2.8.1.-]
- AES38_11185: molybdenum cofactor biosynthesis protein MoaC [K03637; EC 4.6.1.17]
